L-valine biosynthesis in Campylobacter geochelonis

Class: Amino-acid biosynthesis. Proteins placed by automatic annotation (unreviewed entries).

Sub-pathway: L-valine from pyruvate
Step 1 of 4: acetolactate synthase (EC 2.2.1.6). Genes: ilvB (ERS672216_01284, A0A128EIN0), ilvH (ERS672216_01283, A0A128ER58)
  2 pyruvate + H(+) = (2S)-2-acetolactate + CO2 [RHEA:25249]
Step 2 of 4: ketol-acid reductoisomerase (NADP(+)) (EC 1.1.1.86); ketol-acid reductoisomerase [NAD(P)(+)] (EC 1.1.1.383). Genes: ilvC (ERS672216_00743, A0A128EDZ8)
  (2R)-2,3-dihydroxy-3-methylbutanoate + NADP(+) = (2S)-2-acetolactate + NADPH + H(+) [RHEA:22068]
  (2R,3R)-2,3-dihydroxy-3-methylpentanoate + NADP(+) = (S)-2-ethyl-2-hydroxy-3-oxobutanoate + NADPH + H(+) [RHEA:13493]
Step 3 of 4: dihydroxy-acid dehydratase (EC 4.2.1.9). Genes: ilvD (ERS672216_00344, A0A128ED36)
  (2R)-2,3-dihydroxy-3-methylbutanoate = 3-methyl-2-oxobutanoate + H2O [RHEA:24809]
  (2R,3R)-2,3-dihydroxy-3-methylpentanoate = (S)-3-methyl-2-oxopentanoate + H2O [RHEA:27694]
Step 4 of 4: branched-chain-amino-acid transaminase (EC 2.6.1.42). Genes: ilvE (ERS672216_00139, A0A128ECV4)
  L-isoleucine + 2-oxoglutarate = (S)-3-methyl-2-oxopentanoate + L-glutamate [RHEA:24801]
  L-leucine + 2-oxoglutarate = 4-methyl-2-oxopentanoate + L-glutamate [RHEA:18321]
  L-valine + 2-oxoglutarate = 3-methyl-2-oxobutanoate + L-glutamate [RHEA:24813]
